Organism: Ziziphus jujuba
Source: PlantRegMap
Method: promoter scan with the factor's binding motif, no further support

Genes with the motif in their promoter (608):
LOC107403349 LOC107403393 LOC107403562 LOC107403563 LOC107403565 LOC107403811 LOC107403816 LOC107403821 LOC107403850 LOC107403859 LOC107403997 LOC107404188 LOC107404206 LOC107404360 LOC107404467 LOC107404468 LOC107404475 LOC107404517 LOC107404567 LOC107404568 LOC107404760 LOC107404883 LOC107404917 LOC107404974 LOC107405004
LOC107405014 LOC107405035 LOC107405083 LOC107405085 LOC107405098 LOC107405557 LOC107405573 LOC107405689 LOC107405841 LOC107405942 LOC107405948 LOC107406235 LOC107406356 LOC107406368 LOC107406375 LOC107406387 LOC107406398 LOC107406627 LOC107406753 LOC107406815 LOC107406820 LOC107406858 LOC107406961 LOC107407086 LOC107407153
LOC107407244 LOC107407245 LOC107407246 LOC107407258 LOC107407330 LOC107407414 LOC107407425 LOC107407441 LOC107407494 LOC107407527 LOC107407532 LOC107407541 LOC107407547 LOC107407549 LOC107407604 LOC107407620 LOC107407624 LOC107407626 LOC107407682 LOC107407754 LOC107407856 LOC107407857 LOC107407875 LOC107407902 LOC107407904
LOC107407907 LOC107407909 LOC107407918 LOC107407919 LOC107407953 LOC107408008 LOC107408026 LOC107408037 LOC107408039 LOC107408044 LOC107408047 LOC107408048 LOC107408060 LOC107408081 LOC107408090 LOC107408091 LOC107408099 LOC107408101 LOC107408102 LOC107408111 LOC107408114 LOC107408121 LOC107408126 LOC107408127 LOC107408140
LOC107408141 LOC107408159 LOC107408164 LOC107408210 LOC107408226 LOC107408260 LOC107408264 LOC107408267 LOC107408269 LOC107408277 LOC107408286 LOC107408296 LOC107408319 LOC107408332 LOC107408353 LOC107408363 LOC107408364 LOC107408396 LOC107408405 LOC107408420 LOC107408421 LOC107408438 LOC107408457 LOC107408470 LOC107408481
LOC107408551 LOC107408552 LOC107408565 LOC107408572 LOC107408601 LOC107408603 LOC107408613 LOC107408632 LOC107408639 LOC107408640 LOC107408704 LOC107408719 LOC107408749 LOC107408753 LOC107408796 LOC107408825 LOC107408842 LOC107408888 LOC107408892 LOC107408900 LOC107408917 LOC107408918 LOC107408919 LOC107408933 LOC107408972
LOC107408973 LOC107408986 LOC107409027 LOC107409055 LOC107409066 LOC107409067 LOC107409068 LOC107409069 LOC107409098 LOC107409133 LOC107409134 LOC107409187 LOC107409209 LOC107409245 LOC107409248 LOC107409282 LOC107409340 LOC107409351 LOC107409356 LOC107409366 LOC107409383 LOC107409387 LOC107409399 LOC107409400 LOC107409428
LOC107409449 LOC107409453 LOC107409463 LOC107409476 LOC107409498 LOC107409517 LOC107409563 LOC107409578 LOC107409583 LOC107409610 LOC107409640 LOC107409647 LOC107409654 LOC107409675 LOC107409677 LOC107409690 LOC107409719 LOC107409725 LOC107409877 LOC107409999 LOC107410016 LOC107410419 LOC107410430 LOC107410578 LOC107410600
LOC107410605 LOC107410632 LOC107410665 LOC107410698 LOC107410713 LOC107410894 LOC107411104 LOC107411181 LOC107411184 LOC107411216 LOC107411389 LOC107411414 LOC107411425 LOC107411519 LOC107411729 LOC107411801 LOC107411804 LOC107411960 LOC107412007 LOC107412218 LOC107412267 LOC107412271 LOC107412296 LOC107412397 LOC107412459
LOC107412543 LOC107412602 LOC107412755 LOC107412815 LOC107412832 LOC107412862 LOC107412885 LOC107412947 LOC107413027 LOC107413123 LOC107413310 LOC107413330 LOC107413338 LOC107413420 LOC107413426 LOC107413536 LOC107413567 LOC107413728 LOC107413845 LOC107413852 LOC107413857 LOC107413879 LOC107413921 LOC107413999 LOC107414080
LOC107414203 LOC107414241 LOC107414249 LOC107414319 LOC107414466 LOC107414600 LOC107414664 LOC107414674 LOC107414703 LOC107414887 LOC107414900 LOC107414968 LOC107415072 LOC107415076 LOC107415193 LOC107415298 LOC107415308 LOC107415319 LOC107415329 LOC107415423 LOC107415446 LOC107415450 LOC107415649 LOC107415650 LOC107415694
LOC107415720 LOC107415758 LOC107415793 LOC107415944 LOC107416066 LOC107416116 LOC107416149 LOC107416152 LOC107416181 LOC107416249 LOC107416286 LOC107416337 LOC107416340 LOC107416394 LOC107416440 LOC107416448 LOC107416660 LOC107416692 LOC107416775 LOC107416841 LOC107416871 LOC107416875 LOC107416946 LOC107416952 LOC107417093
LOC107417105 LOC107417140 LOC107417155 LOC107417317 LOC107417487 LOC107417501 LOC107417675 LOC107417820 LOC107417913 LOC107418014 LOC107418065 LOC107418090 LOC107418318 LOC107418321 LOC107418669 LOC107418715 LOC107418815 LOC107418834 LOC107418854 LOC107418884 LOC107418942 LOC107418968 LOC107419071 LOC107419198 LOC107419204
LOC107419218 LOC107419377 LOC107419378 LOC107419509 LOC107419517 LOC107419686 LOC107419711 LOC107419758 LOC107419834 LOC107419844 LOC107420000 LOC107420010 LOC107420056 LOC107420114 LOC107420136 LOC107420172 LOC107420221 LOC107420251 LOC107420263 LOC107420341 LOC107420395 LOC107420521 LOC107420579 LOC107420740 LOC107420889
LOC107420918 LOC107420952 LOC107421028 LOC107421079 LOC107421088 LOC107421094 LOC107421107 LOC107421138 LOC107421164 LOC107421181 LOC107421221 LOC107421258 LOC107421272 LOC107421273 LOC107421442 LOC107421609 LOC107421668 LOC107421758 LOC107421873 LOC107421912 LOC107421921 LOC107422009 LOC107422055 LOC107422087 LOC107422324
LOC107422349 LOC107422410 LOC107422448 LOC107422449 LOC107422466 LOC107422469 LOC107422662 LOC107422669 LOC107422981 LOC107423053 LOC107423055 LOC107423106 LOC107423108 LOC107423136 LOC107423147 LOC107423152 LOC107423223 LOC107423287 LOC107423332 LOC107423394 LOC107423415 LOC107423490 LOC107423499 LOC107423534 LOC107423663
LOC107423676 LOC107423706 LOC107423769 LOC107423834 LOC107423840 LOC107423853 LOC107423861 LOC107423878 LOC107423893 LOC107423977 LOC107423999 LOC107424210 LOC107424270 LOC107424299 LOC107424349 LOC107424404 LOC107424473 LOC107424482 LOC107424509 LOC107424521 LOC107424752 LOC107424764 LOC107424809 LOC107424924 LOC107424926
LOC107424977 LOC107425136 LOC107425233 LOC107425310 LOC107425404 LOC107425415 LOC107425701 LOC107425708 LOC107425852 LOC107425986 LOC107426029 LOC107426055 LOC107426137 LOC107426143 LOC107426146 LOC107426243 LOC107426300 LOC107426332 LOC107426341 LOC107426375 LOC107426388 LOC107426426 LOC107426549 LOC107426691 LOC107426715
LOC107426737 LOC107426738 LOC107426773 LOC107426824 LOC107426847 LOC107426850 LOC107426882 LOC107426931 LOC107426999 LOC107427016 LOC107427018 LOC107427042 LOC107427076 LOC107427300 LOC107427381 LOC107427391 LOC107427460 LOC107427484 LOC107427501 LOC107427515 LOC107427537 LOC107427647 LOC107427762 LOC107427786 LOC107427795
LOC107427797 LOC107428074 LOC107428125 LOC107428158 LOC107428294 LOC107428312 LOC107428459 LOC107428507 LOC107428531 LOC107428537 LOC107428545 LOC107428638 LOC107428639 LOC107428660 LOC107428662 LOC107428712 LOC107428918 LOC107429025 LOC107429312 LOC107429319 LOC107429370 LOC107429547 LOC107429559 LOC107429569 LOC107429596
LOC107429701 LOC107429744 LOC107429749 LOC107429819 LOC107429883 LOC107429929 LOC107430018 LOC107430114 LOC107430138 LOC107430204 LOC107430205 LOC107430253 LOC107430317 LOC107430414 LOC107430434 LOC107430450 LOC107430630 LOC107430678 LOC107430975 LOC107431072 LOC107431216 LOC107431221 LOC107431226 LOC107431236 LOC107431262
LOC107431283 LOC107431417 LOC107431425 LOC107431427 LOC107431454 LOC107431457 LOC107431493 LOC107431671 LOC107431769 LOC107431794 LOC107431858 LOC107431869 LOC107431997 LOC107432049 LOC107432168 LOC107432201 LOC107432216 LOC107432265 LOC107432339 LOC107432342 LOC107432409 LOC107432482 LOC107432535 LOC107432546 LOC107432560
LOC107432723 LOC107432867 LOC107432883 LOC107432901 LOC107432937 LOC107433251 LOC107433274 LOC107433278 LOC107433651 LOC107433721 LOC107433729 LOC107433786 LOC107433847 LOC107433859 LOC107433860 LOC107433924 LOC107433937 LOC107433941 LOC107434210 LOC107434216 LOC107434253 LOC107434266 LOC107434284 LOC107434316 LOC107434406
LOC107434409 LOC107434444 LOC107434470 LOC107434526 LOC107434529 LOC107434617 LOC107434680 LOC107434724 LOC107434790 LOC107434793 LOC107434798 LOC107434807 LOC107434844 LOC107434984 LOC107435141 LOC107435148 LOC107435185 LOC107435267 LOC107435278 LOC107435307 LOC107435412 LOC107435478 LOC107435543 LOC107435565 LOC107435683
LOC107435774 LOC107435809 TRNAA-CGC TRNAA-UGC TRNAI-GAU TRNAK-UUU TRNAR-CCG TRNAR-UCU

Regulon: LOC107433255 targets
Product: calmodulin-binding transcription activator 5
